Histidine metabolism - Streptomyces fildesensis DSM 41987
KEGG pathway sfil00340
Organism: Streptomyces fildesensis DSM 41987 (Prokaryotes > Bacteria > Actinomycetota > Kitasatosporales)
Projected from a reference pathway through KEGG orthologs, so not all of it need apply to this organism.
Only part of this genome's gene assignments is listed here.
Class: Metabolism > Amino acid metabolism

Reactions
Urocanate => 4-Imidazolone-5-propanoate. 4-Imidazolone-5-propanoate <=> Urocanate + H2O (R02914, EC 4.2.1.49). Catalysed by urocanate hydratase: hutU (ACQFX6_16425).
